Pathway: Folate transport and metabolism - Fundicoccus culcitae
KEGG pathway fct04981
Organism: Fundicoccus culcitae (Prokaryotes > Bacteria > Bacilli > Fundicoccus)
The steps and any description are KEGG's general ones. This genome's genes are matched to them by orthology.
Class: Organismal Systems > Digestive system

## Genes
* NRE15_11805: 5-formyltetrahydrofolate cyclo-ligase [K01934; EC 6.3.3.2]
* NRE15_01795: dihydrofolate reductase [K00287; EC 1.5.1.3]
* NRE15_11790: serine hydroxymethyltransferase [K00600; EC 2.1.2.1]
* NRE15_14025: serine hydroxymethyltransferase [K00600; EC 2.1.2.1]
* NRE15_01790: thymidylate synthase [K00560; EC 2.1.1.45]
